1805478.3 (emmamglass/ProbioticsAndWomensHealth): Arginine and proline metabolism
Organism: Olsenella timonensis
20 reactions and 19 genes.
The model file names no subsystems; reactions are grouped by the subsystem or pathway that their identifiers have in BiGG, VMH, KEGG or MetaCyc, so a group may be only a fragment of its pathway.
Identifiers like bpj:B2904_orf2101 are KEGG genes, often of other species, which seem to stand in for this genome's matching genes.

1. carbamoyl-phosphate:N2-acetyl-L-ornithine carbamoyltransferase, EC 2.1.3.9
   Carbamoylphosphate + N-Acetylornithine → N-Acetyl-L-citrulline + Phosphate + H+  (cytosol)
   Genes: bpj:B2904_orf2101

2. L-erythro-4-Hydroxyglutamate:2-oxoglutarate aminotransferase, EC 2.6.1.1, 2.6.1.23
   (2S,4R)-2-amino-4-hydroxypentanedioate + 2-Oxoglutarate ⇌ (2R)-2-hydroxy-4-oxopentanedioate + L-Glutamate  (cytosol)
   Genes: olo:ADJ70_05140

3. Amino-Acid N-Acetyltransferase, EC 2.3.1.1
   Acetyl-CoA + L-Glutamate → N-Acetyl-L-glutamate + CoA + H+  (cytosol)
   Genes: amin:AUMI_112530 or aaa:Acav_3817 or olo:ADJ70_11215

4. ACETYLGLUTKIN-RXN, EC 2.7.2.8
   ATP + N-Acetyl-L-glutamate ⇌ n-acetylglutamyl-phosphate + ADP  (cytosol)
   Genes: olo:ADJ70_11220

5. N-Acetyl-G-Glutamyl-Phosphate Reductase, Irreversible, Mitochondrial, EC 1.2.1.38
   NADPH + H+ + n-acetylglutamyl-phosphate ⇌ NADP + Phosphate + 2-Acetamido-5-oxopentanoate  (cytosol)
   Genes: ele:Elen_2344

6. 2-N-acetyl-L-ornithine:2-oxoglutarate 5-aminotransferase, EC 2.6.1.11
   2-Oxoglutarate + N-Acetylornithine ⇌ 2-Acetamido-5-oxopentanoate + L-Glutamate  (cytosol)
   Genes: olo:ADJ70_11225

7. 2-N-acetyl-L-ornithine:L-glutamate N-acetyltransferase, EC 2.3.1.35
   L-Glutamate + N-Acetylornithine ⇌ Ornithine + N-Acetyl-L-glutamate  (cytosol)
   Genes: olo:ADJ70_11215

8. Ornithine Decarboxylase, EC 4.1.1.17
   Ornithine + H+ → Putrescine + CO2  (cytosol)
   Genes: nsh:GXM_10276

9. Acetyl-Coa:Putrescine N-Acetyltransferase, EC 2.3.1.57
   Acetyl-CoA + Putrescine → N-Acetylputrescine + CoA + H+  (cytosol)
   Genes: hmu:Hmuk_3105

10. Carbamoyl-phosphate:L-ornithine carbamoyltransferase, EC 2.1.3.3
   Ornithine + Carbamoylphosphate → Phosphate + H+ + Citrulline  (cytosol)
   Genes: pcat:Pcatena_05520

11. ATP-L-glutamate 5-phosphotransferase, EC 2.7.2.11
   ATP + L-Glutamate ⇌ ADP + L-Glutamyl 5-phosphate  (cytosol)
   Genes: ols:Olsu_0868

12. Glutamate-5-Semialdehyde Dehydrogenase, Glyoxysome, EC 1.2.1.41
   L-Glutamyl 5-phosphate + NADPH + H+ → L-Glutamate5-semialdehyde + NADP + Phosphate  (cytosol)
   Genes: pcat:Pcatena_08500

13. 4-Guanidinobutanamide amidohydrolase, EC 3.5.1.4
   4-Guanidinobutanamide + H2O → 4-Guanidinobutanoate + NH3  (cytosol)
   Genes: bfn:OI25_4975 or lagg:B0E33_10030

14. ARGININE-DEIMINASE-RXN, EC 3.5.3.6
   L-Arginine + H2O → Citrulline + NH3  (cytosol)
   Genes: ols:Olsu_0836

15. Proline Racemase, EC 5.1.1.4
   L-Proline → D-Proline  (cytosol)
   Genes: apra:G3A50_21160

16. 5-Aminopentanoate:lipoate oxidoreductase (cyclizing), EC 1.21.4.1
   (R)-Lipoic acid + 5-Aminopentanoate ⇌ Dihydrolipoate + D-Proline  (cytosol)
   Genes: ruk:A4V00_00735

17. 1-pyrroline-5-carboxylate reductase, EC 1.5.1.2
   NADP + L-Proline ⇌ 1-Pyrroline-5-carboxylate + NADPH + 2 H+  (cytosol)
   Genes: pcat:Pcatena_06490

18. 1-pyrroline-5-carboxylate reductase, EC 1.5.1.2
   NAD + L-Proline ⇌ NADH + 2 H+ + 1-Pyrroline-5-carboxylate  (cytosol)
   Genes: pcat:Pcatena_06490

19. HPROa, EC 1.5.1.2
   trans-4-Hydroxy-L-proline + NAD ⇌ 3-Hydroxy-L-1-pyrroline-5-carboxylate + NADH + 2 H+  (cytosol)
   Genes: pcat:Pcatena_06490

20. L-hydroxyproline dehydrogenase (NADP), EC 1.5.1.2
   NADP + trans-4-Hydroxy-L-proline ⇌ NADPH + 2 H+ + 3-Hydroxy-L-1-pyrroline-5-carboxylate  (cytosol)
   Genes: pcat:Pcatena_06490